EMBL GEMs Mycobacterium obuense DSM 44075: Glutamate metabolism
Organism: Mycobacterium obuense DSM 44075
5 reactions and 12 genes.
The model file names no subsystems; reactions are grouped by the subsystem or pathway that their identifiers have in BiGG, VMH, KEGG or MetaCyc, so a group may be only a fragment of its pathway.

- ATP + L-Glutamate + Ammonium => ADP + L-Glutamine + H+ + Phosphate in the cytosol. Glutamine synthetase (EC 6.3.1.2), encoded by WP_046364533.1 or WP_082164371.1 or (WP_046362824.1 and WP_046362830.1 and WP_046364926.1 and WP_048422479.1).
- 2-Oxoglutarate + L-Glutamine + H+ + NADH => 2 L-Glutamate + NAD+ in the cytosol. Glutamate synthase  NADH2 (EC 1.4.1.14), encoded by WP_048424275.1 and WP_048424326.1.
- L-Glutamate + H+ => 4-Aminobutanoate + CO2 in the cytosol. Glutamate Decarboxylase (EC 4.1.1.15), encoded by WP_048424665.1.
- L-Glutamate + H2O + NAD+ => 2-Oxoglutarate + H+ + NADH + Ammonium in the cytosol. Glutamate dehydrogenase  NAD (EC 1.4.1.4), encoded by WP_046365897.1.
- 2-Oxoglutarate + L-Glutamine + H+ + NADPH => 2 L-Glutamate + NADP+ in the cytosol. Glutamate synthase (NADPH) (EC 1.4.1.13), encoded by WP_046363355.1 and WP_048423067.1.